1,4-dihydroxy-2-naphthoate biosynthesis in Actinobacillus ureae ATCC 25976

Class: Quinol/quinone metabolism. Proteins placed by automatic annotation (unreviewed entries).

Sub-pathway: 1,4-dihydroxy-2-naphthoate from chorismate
Step 1 of 7: isochorismate synthase (EC 5.4.4.2). Genes: menF (HMPREF0027_1951, E8KJD4)
  chorismate = isochorismate [RHEA:18985]
Step 2 of 7: 2-succinyl-5-enolpyruvyl-6-hydroxy-3-cyclohexene-1-carboxylic-acid synthase (EC 2.2.1.9). Genes: menD (HMPREF0027_0145, E8KE78)
  isochorismate + 2-oxoglutarate + H(+) = 5-enolpyruvoyl-6-hydroxy-2-succinyl-cyclohex-3-ene-1-carboxylate + CO2 [RHEA:25593]
Step 3 of 7: 2-succinyl-6-hydroxy-2,4-cyclohexadiene-1-carboxylate synthase (EC 4.2.99.20). Genes: menH (HMPREF0027_0144, E8KE77)
  5-enolpyruvoyl-6-hydroxy-2-succinyl-cyclohex-3-ene-1-carboxylate = (1R,6R)-6-hydroxy-2-succinyl-cyclohexa-2,4-diene-1-carboxylate + pyruvate [RHEA:25597]
Step 4 of 7: o-succinylbenzoate synthase (EC 4.2.1.113). Genes: menC (HMPREF0027_1399, E8KHT2)
  (1R,6R)-6-hydroxy-2-succinyl-cyclohexa-2,4-diene-1-carboxylate = 2-succinylbenzoate + H2O [RHEA:10196]
Step 6 of 7: 1,4-dihydroxy-2-naphthoyl-CoA synthase (EC 4.1.3.36). Genes: menB (HMPREF0027_2296, E8KKC9)
  2-succinylbenzoyl-CoA + H(+) = 1,4-dihydroxy-2-naphthoyl-CoA + H2O [RHEA:26562]
